Protein lipoylation via endogenous pathway in Tessaracoccus flavus

Class: Protein modification. Proteins placed by automatic annotation (unreviewed entries).

Sub-pathway: protein N(6)-(lipoyl)lysine from octanoyl-[acyl-carrier-protein]
Step 1 of 2: lipoyl(octanoyl) transferase (EC 2.3.1.181). Genes: lipB (RPIT_03570, A0A1Q2CD19)
  octanoyl-[ACP] + L-lysyl-[protein] = N(6)-octanoyl-L-lysyl-[protein] + holo-[ACP] + H(+) [RHEA:17665]
